A KEGG organism pathway
Organism: Cydia strobilella (spruce-seed moth) (Eukaryotes > Animals > Insects > Lepidoptera)
The steps and any description are KEGG's general ones. This genome's genes are matched to them by orthology.

## Reaction sequence 1
(1) Glycine => 5-Aminolevulinate. Succinyl-CoA + Glycine <=> 5-Aminolevulinate + CoA + CO2 (R00830, EC 2.3.1.37). Catalysed by 5-aminolevulinate synthase: Alas (134743701).
(2) 5-Aminolevulinate => Porphobilinogen. 2 5-Aminolevulinate <=> Porphobilinogen + 2 H2O (R00036, EC 4.2.1.24). Catalysed by porphobilinogen synthase: 134755180.
(3) Porphobilinogen => Hydroxymethylbilane. 4 Porphobilinogen + H2O <=> Hydroxymethylbilane + 4 Ammonia (R00084, EC 2.5.1.61). Catalysed by hydroxymethylbilane synthase: l(3)02640 (134751888).
(4) Hydroxymethylbilane => Uroporphyrinogen III. Hydroxymethylbilane <=> Uroporphyrinogen III + H2O (R03165, EC 4.2.1.75). Catalysed by uroporphyrinogen-III synthase: Uros1 (134749714).
(5) Uroporphyrinogen III => Coproporphyrinogen III. Uroporphyrinogen III <=> Coproporphyrinogen III + 4 CO2 (R03197, EC 4.1.1.37). Catalysed by uroporphyrinogen decarboxylase: Urod (134741401).
(6) Coproporphyrinogen III => Protoporphyrinogen IX. Coproporphyrinogen III + Oxygen <=> Protoporphyrinogen IX + 2 CO2 + 2 H2O (R03220, EC 1.3.3.3). Catalysed by coproporphyrinogen III oxidase: Coprox (134744832).
(7) Protoporphyrinogen IX => Protoporphyrin. Protoporphyrinogen IX + 3 Oxygen <=> Protoporphyrin + 3 Hydrogen peroxide (R03222, EC 1.3.3.4). Catalysed by protoporphyrinogen/coproporphyrinogen III oxidase: Ppox (134743443).
(8) Protoporphyrin => Heme. Protoporphyrin + Fe2+ <=> Heme + 2 H+ (R00310, EC 4.98.1.1). Catalysed by protoporphyrin/coproporphyrin ferrochelatase: FeCH (134753222).

## Reaction sequence 2 (genes listed for only part of it)
(1) L-Glutamyl-tRNA(Glu) => (S)-4-Amino-5-oxopentanoate. Reaction R04109. No gene is listed for this step.
(2) (S)-4-Amino-5-oxopentanoate => 5-Aminolevulinate. Reaction R02272. No gene is listed for this step.
(3) 5-Aminolevulinate => Porphobilinogen. Reaction R00036 (134755180), as in step 2 of reaction sequence 1.
(4) Porphobilinogen => Hydroxymethylbilane. Reaction R00084 (l(3)02640), as in step 3 of reaction sequence 1.
(5) Hydroxymethylbilane => Uroporphyrinogen III. Reaction R03165 (Uros1), as in step 4 of reaction sequence 1.
(6) Uroporphyrinogen III => Coproporphyrinogen III. Reaction R03197 (Urod), as in step 5 of reaction sequence 1.
(7) Coproporphyrinogen III => Coproporphyrin III. Coproporphyrinogen III + 3 Oxygen <=> Coproporphyrin III + 3 Hydrogen peroxide (R04178, EC 1.3.3.15). Catalysed by protoporphyrinogen/coproporphyrinogen III oxidase: Ppox.
(8) Coproporphyrin III => Fe-coproporphyrin III. Fe-coproporphyrin III + 2 H+ <=> Coproporphyrin III + Fe2+ (R11329, EC 4.99.1.9). Catalysed by protoporphyrin/coproporphyrin ferrochelatase: FeCH.
(9) Fe-coproporphyrin III => Heme. Reaction R11522. No gene is listed for this step.

## Further reactions
L-Glutamate => L-Glutamyl-tRNA(Glu). tRNA(Glu) + L-Glutamate + ATP <=> L-Glutamyl-tRNA(Glu) + Diphosphate + AMP (R05578, EC 6.1.1.17). Catalysed by glutamyl-tRNA synthetase: GluRS-m (134754306); bifunctional glutamyl/prolyl-tRNA synthetase: GluProRS (134748337).
Uroporphyrinogen I => Coproporphyrinogen I. Uroporphyrinogen I <=> Coproporphyrinogen I + 4 CO2 (R04972, EC 4.1.1.37). Catalysed by uroporphyrinogen decarboxylase: Urod.
Heme <=> Biliverdin + Fe2+. Heme + 3 [Reduced NADPH---hemoprotein reductase] + 3 Oxygen <=> Biliverdin + CO + Fe2+ + 3 [Oxidized NADPH---hemoprotein reductase] + 3 H2O (R00311, EC 1.14.14.18). Catalysed by heme oxygenase 2: Ho (134754643).
Fe2+ => Fe3+. Oxygen + 4 Fe2+ + 4 H+ <=> 4 Fe3+ + 2 H2O (R00078, EC 1.16.3.1). Catalysed by ferritin heavy chain: Fer1HCH (134752311), 134754797; frataxin: fh (134743787).
Biliverdin => Bilirubin. Bilirubin + NAD+ <=> Biliverdin + NADH + H+ (R02391, EC 1.3.1.24). Catalysed by biliverdin reductase / flavin reductase: 134748197.
Bilirubin => Bilirubin beta-diglucuronide. 2 UDP-glucuronate + Bilirubin <=> 2 UDP + Bilirubin beta-diglucuronide (R02389, EC 2.4.1.17). Catalysed by glucuronosyltransferase: 134742180, 134743957, 134743958, 134744274, 134745578, 134745579, 134745580, 134745619, 134745621, 134745622, 134746020, 134746082, UGT46A2 (134746094), 134746198, 134746289, 134747837, 134747838, UGT44A1 (134747839), 134747928, 134747929, Ugt2 (134748297), UGT47A1 (134748608), 134748903, 134748904, 134748910, 134750679, 134750793, UGT41A1 (134752295), 134755481, 134755748, 134755757.
Bilirubin beta-diglucuronide => D-Urobilinogen. Bilirubin beta-diglucuronide + 2 H2O + 3 Reduced acceptor <=> D-Urobilinogen + 2 D-Glucuronate + 3 Acceptor (R04979, EC 3.2.1.31). Catalysed by beta-glucuronidase: 134746181.
Biliverdin => Bilirubin. Bilirubin + NADP+ <=> Biliverdin + NADPH + H+ (R02393, EC 1.3.1.24). Catalysed by biliverdin reductase / flavin reductase: 134748197.
Heme => Cytochrome c. Cytochrome c <=> Apocytochrome c + Heme (R02480, EC 4.4.1.17). Catalysed by cytochrome c heme-lyase: Cchl (134743245).
Heme => Heme O. Heme + H2O + trans,trans-Farnesyl diphosphate <=> Heme O + Diphosphate (R07411, EC 2.5.1.141). Catalysed by heme o synthase: Cox10 (134742176).
Heme O => Heme A. Heme O + H2O + 2 Acceptor <=> Heme A + 2 Reduced acceptor (R07412, EC 1.17.99.9). Catalysed by heme a synthase: 134745053.

The pathway described above: Porphyrin metabolism - Cydia strobilella (spruce-seed moth)
KEGG pathway cstb00860
Class: Metabolism > Metabolism of cofactors and vitamins

## Modules complete in this genome
Heme biosynthesis, animals and fungi, glycine => heme (M00868)
